Tetrahydrofolate interconversion in Paraglaciecola mesophila

Class: One-carbon metabolism. Proteins placed by automatic annotation (unreviewed entries).

Member: glycine hydroxymethyltransferase (EC 2.1.2.1). Genes: glyA (FX988_01397, A0A857JGL3)
  (6R)-5,10-methylene-5,6,7,8-tetrahydrofolate + glycine + H2O = (6S)-5,6,7,8-tetrahydrofolate + L-serine [RHEA:15481]
Member: methylenetetrahydrofolate reductase (NADH) (EC 1.5.1.54); methylenetetrahydrofolate reductase [NAD(P)H] (EC 1.5.1.20). Genes: FX988_02257 (A0A857JJ06)
  (6S)-5-methyl-5,6,7,8-tetrahydrofolate + NAD(+) = (6R)-5,10-methylene-5,6,7,8-tetrahydrofolate + NADH + H(+) [RHEA:19821]
Member: methenyltetrahydrofolate cyclohydrolase (EC 3.5.4.9); methylenetetrahydrofolate dehydrogenase (NADP(+)) (EC 1.5.1.5). Genes: folD (FX988_03770, A0A857JN54)
  (6R)-5,10-methenyltetrahydrofolate + H2O = (6R)-10-formyltetrahydrofolate + H(+) [RHEA:23700]
  (6R)-5,10-methylene-5,6,7,8-tetrahydrofolate + NADP(+) = (6R)-5,10-methenyltetrahydrofolate + NADPH [RHEA:22812]
